Propanoate metabolism - Klebsiella pasteurii
KEGG pathway kpas00640
Organism: Klebsiella pasteurii (Prokaryotes > Bacteria > Enterobacteria > Klebsiella)
The steps and any description are KEGG's general ones. This genome's genes are matched to them by orthology.
Class: Metabolism > Carbohydrate metabolism

## Reactions
* Propenoyl-CoA <=> 3-Hydroxypropionyl-CoA. 3-Hydroxypropionyl-CoA <=> Propenoyl-CoA + H2O (R03045, EC 4.2.1.17). Catalysed by enoyl-CoA hydratase: LUW96_19960; 3-hydroxyacyl-CoA dehydrogenase / enoyl-CoA hydratase / 3-hydroxybutyryl-CoA epimerase: fadJ (LUW96_27290); 3-hydroxyacyl-CoA dehydrogenase / enoyl-CoA hydratase / 3-hydroxybutyryl-CoA epimerase / enoyl-CoA isomerase: fadB (LUW96_07845).
* 3-Oxopropanoate => Acetyl-CoA. 3-Oxopropanoate + CoA + NAD+ <=> Acetyl-CoA + CO2 + NADH + H+ (R00705, EC 1.2.1.18, 1.2.1.27). Catalysed by malonate-semialdehyde dehydrogenase (acetylating) / methylmalonate-semialdehyde dehydrogenase: LUW96_09320, LUW96_09555.
* 3-Oxopropanoate => Acetyl-CoA. 3-Oxopropanoate + CoA + NADP+ <=> Acetyl-CoA + CO2 + NADPH + H+ (R00706, EC 1.2.1.18). Catalysed by malonate-semialdehyde dehydrogenase (acetylating) / methylmalonate-semialdehyde dehydrogenase: LUW96_09320, LUW96_09555.
* (R)-Methylmalonyl-CoA <=> Succinyl-CoA (R00833, EC 5.4.99.2). Catalysed by methylmalonyl-CoA mutase: scpA (LUW96_02425).
* (Z)-But-2-ene-1,2,3-tricarboxylate <=> (2S,3R)-3-Hydroxybutane-1,2,3-tricarboxylate. (2S,3R)-3-Hydroxybutane-1,2,3-tricarboxylate <=> (Z)-But-2-ene-1,2,3-tricarboxylate + H2O (R04425, EC 4.2.1.99). Catalysed by aconitate hydratase 2 / 2-methylisocitrate dehydratase: acnB (LUW96_11350), acnB (LUW96_17225); aconitate hydratase A / 2-methylisocitrate dehydratase: acnA (LUW96_18770).
* (2S,3R)-3-Hydroxybutane-1,2,3-tricarboxylate <=> Succinate. (2S,3R)-3-Hydroxybutane-1,2,3-tricarboxylate <=> Pyruvate + Succinate (R00409, EC 4.1.3.30). Catalysed by isocitrate/methylisocitrate lyase: aceA (LUW96_08200).
* Propanoyl-CoA <=> Propionyladenylate. Propionyladenylate + CoA <=> AMP + Propanoyl-CoA (R00926, EC 6.2.1.1, 6.2.1.17). Catalysed by acetyl-CoA synthetase: acs (LUW96_08605); propionyl-CoA synthetase: LUW96_28345.
* Propionyladenylate <=> Propanoate. ATP + Propanoate <=> Diphosphate + Propionyladenylate (R01354, EC 6.2.1.1, 6.2.1.17). Catalysed by acetyl-CoA synthetase: acs; propionyl-CoA synthetase: LUW96_28345.
* Propanoyl phosphate <=> Propanoyl-CoA. Propanoyl-CoA + Orthophosphate <=> Propanoyl phosphate + CoA (R00921, EC 2.3.1.222, 2.3.1.8). Catalysed by phosphate acetyltransferase: pta (LUW96_27075); phosphate propanoyltransferase: LUW96_01585; putative phosphotransacetylase: LUW96_09980.
* Propanoyl-CoA => Succinyl-CoA. Propanoyl-CoA + Succinate <=> Succinyl-CoA + Propanoate (R11773, EC 2.8.3.27). Catalysed by propionyl-CoA:succinyl-CoA transferase: LUW96_02440.
* 2-Oxobutanoate <=> Propanoyl-CoA. 2-Oxobutanoate + CoA <=> Propanoyl-CoA + Formate (R06987, EC 2.3.1.54). Catalysed by formate C-acetyltransferase: pflB (LUW96_16705).
* Enzyme N6-(dihydrolipoyl)lysine => Enzyme N6-(lipoyl)lysine. Enzyme N6-(dihydrolipoyl)lysine + NAD+ <=> Enzyme N6-(lipoyl)lysine + NADH + H+ (R07618, EC 1.8.1.4). Catalysed by dihydrolipoyl dehydrogenase: lpdA (LUW96_11330), lpdA (LUW96_20975).
* Propanoate <=> Propanoyl-CoA. Acetyl-CoA + Propanoate <=> Acetate + Propanoyl-CoA (R00928, EC 2.8.3.1). Catalysed by propionate CoA-transferase: LUW96_02115.
* Propanoate <=> Propanoyl phosphate. ATP + Propanoate <=> ADP + Propanoyl phosphate (R01353, EC 2.7.2.1, 2.7.2.15). Catalysed by acetate kinase: ackA (LUW96_27070); propionate kinase: LUW96_01635.
* beta-Alanine <=> 3-Oxopropanoate. beta-Alanine + 2-Oxoglutarate <=> 3-Oxopropanoate + L-Glutamate (R00908, EC 2.6.1.19). Catalysed by 4-aminobutyrate aminotransferase: LUW96_04900.
* Acetyl-CoA => Malonyl-CoA. ATP + Acetyl-CoA + HCO3- <=> ADP + Orthophosphate + Malonyl-CoA (R00742, EC 6.4.1.2). Catalysed by acetyl-CoA carboxylase, biotin carboxylase subunit: accC (LUW96_04080); acetyl-CoA carboxylase carboxyl transferase subunit alpha: accA (LUW96_11725); acetyl-CoA carboxylase carboxyl transferase subunit beta: accD (LUW96_27205); acetyl-CoA carboxylase biotin carboxyl carrier protein: accB (LUW96_04075).
* (S)-Methylmalonyl-CoA => Propanoyl-CoA. (S)-Methylmalonyl-CoA <=> Propanoyl-CoA + CO2 (R00923, EC 4.1.1.-). Catalysed by methylmalonyl-CoA decarboxylase: scpB (LUW96_02435).
* (S)-Methylmalonate semialdehyde => Propanoyl-CoA. (S)-Methylmalonate semialdehyde + CoA + NAD+ <=> Propanoyl-CoA + CO2 + NADH + H+ (R00935, EC 1.2.1.27). Catalysed by malonate-semialdehyde dehydrogenase (acetylating) / methylmalonate-semialdehyde dehydrogenase: LUW96_09320, LUW96_09555.
* Succinate <=> Succinyl-CoA. ATP + Succinate + CoA <=> ADP + Orthophosphate + Succinyl-CoA (R00405, EC 6.2.1.5). Catalysed by succinyl-CoA synthetase alpha subunit: sucD (LUW96_15335); succinyl-CoA synthetase beta subunit: sucC (LUW96_15330).
* 2-Hydroxybutanoic acid <=> 2-Oxobutanoate. 2-Hydroxybutanoic acid + NAD+ <=> 2-Oxobutanoate + NADH + H+ (R01000, EC 1.1.1.27). Catalysed by L-lactate dehydrogenase: LUW96_21940.
* Glycerone phosphate => Methylglyoxal. Glycerone phosphate <=> Methylglyoxal + Orthophosphate (R01016, EC 4.2.3.3). Catalysed by methylglyoxal synthase: mgsA (LUW96_16960).
* Methylglyoxal => Hydroxyacetone. Methylglyoxal + NADPH + H+ <=> Hydroxyacetone + NADP+ (R02528, EC 1.1.1.-). Catalysed by NADP-dependent alcohol dehydrogenase: yqhD (LUW96_02840).
* Hydroxyacetone => Propane-1,2-diol. Propane-1,2-diol + NAD+ <=> Hydroxyacetone + NADH + H+ (R10717, EC 1.1.1.6). Catalysed by glycerol dehydrogenase: LUW96_03100, LUW96_07285.
* Propane-1,2-diol <=> (S)-Lactaldehyde. Propane-1,2-diol + NAD+ <=> (S)-Lactaldehyde + NADH + H+ (R02257, EC 1.1.1.77). Catalysed by lactaldehyde reductase: fucO (LUW96_00950).
* (S)-Lactaldehyde <=> Methylglyoxal. (S)-Lactaldehyde + NAD+ <=> Methylglyoxal + NADH + H+ (R10715, EC 1.1.1.6). Catalysed by glycerol dehydrogenase: LUW96_03100, LUW96_07285.
* Propane-1,2-diol => Propanal. Propane-1,2-diol <=> Propanal + H2O (R02376, EC 4.2.1.28). Catalysed by propanediol dehydratase large subunit: pduC (LUW96_01550); propanediol dehydratase medium subunit: pduD (LUW96_01555); propanediol dehydratase small subunit: pduE (LUW96_01560).
* Propanal => Propane-1-ol. Propane-1-ol + NAD+ <=> Propanal + NADH + H+ (R02377, EC 1.1.1.202). Catalysed by 1-propanol dehydrogenase: pduQ (LUW96_01610).
* Propanal => Propanoyl-CoA. Propanal + NAD+ + CoA <=> Propanoyl-CoA + NADH + H+ (R09097, EC 1.2.1.87). Catalysed by propionaldehyde dehydrogenase: pduP (LUW96_01605).
* (S)-Lactate <=> Lactoyl-CoA. Lactoyl-CoA + Propanoate <=> (S)-Lactate + Propanoyl-CoA (R01449, EC 2.8.3.1). Catalysed by propionate CoA-transferase: LUW96_02115.
